# Amino sugar and nucleotide sugar metabolism - Oceanimonas sp. GK1
KEGG pathway oce00520
Organism: Oceanimonas sp. GK1 (Prokaryotes > Bacteria > other Gammaproteobacteria > Oceanimonas)
Genes are placed on KEGG's reference pathway by orthology. The organism may not use every step.
Class: Metabolism > Glycan biosynthesis and metabolism

[UDP-MurNAc biosynthesis, Fru-6P => UDP-MurNAc (module M00995, complete in this genome)]
1. D-Fructose 6-phosphate => D-Glucosamine 6-phosphate. L-Glutamine + D-Fructose 6-phosphate <=> L-Glutamate + D-Glucosamine 6-phosphate (R00768, EC 2.6.1.16). Catalysed by glutamine---fructose-6-phosphate transaminase (isomerizing): GU3_02275.
2. D-Glucosamine 6-phosphate <=> alpha-D-Glucosamine 1-phosphate. alpha-D-Glucosamine 1-phosphate <=> D-Glucosamine 6-phosphate (R02060, EC 5.4.2.10). Catalysed by phosphoglucosamine mutase: glmM (GU3_07265).
3. alpha-D-Glucosamine 1-phosphate => N-Acetyl-alpha-D-glucosamine 1-phosphate. Acetyl-CoA + alpha-D-Glucosamine 1-phosphate <=> CoA + N-Acetyl-alpha-D-glucosamine 1-phosphate (R05332, EC 2.3.1.157). Catalysed by bifunctional UDP-N-acetylglucosamine pyrophosphorylase / glucosamine-1-phosphate N-acetyltransferase: GU3_02265.
4. N-Acetyl-alpha-D-glucosamine 1-phosphate => UDP-N-acetyl-alpha-D-glucosamine. UTP + N-Acetyl-alpha-D-glucosamine 1-phosphate <=> Diphosphate + UDP-N-acetyl-alpha-D-glucosamine (R00416, EC 2.7.7.23). Catalysed by bifunctional UDP-N-acetylglucosamine pyrophosphorylase / glucosamine-1-phosphate N-acetyltransferase: GU3_02265.
5. UDP-N-acetyl-alpha-D-glucosamine => UDP-N-acetyl-3-(1-carboxyvinyl)-D-glucosamine. Phosphoenolpyruvate + UDP-N-acetyl-alpha-D-glucosamine <=> UDP-N-acetyl-3-(1-carboxyvinyl)-D-glucosamine + Orthophosphate (R00660, EC 2.5.1.7). Catalysed by UDP-N-acetylglucosamine 1-carboxyvinyltransferase: GU3_04220.
6. UDP-N-acetyl-3-(1-carboxyvinyl)-D-glucosamine => UDP-N-acetylmuramate. UDP-N-acetylmuramate + NAD+ <=> UDP-N-acetyl-3-(1-carboxyvinyl)-D-glucosamine + NADH + H+ (R03191, EC 1.3.1.98). Catalysed by UDP-N-acetylmuramate dehydrogenase: GU3_03655. Alternatively: UDP-N-acetylmuramate + NADP+ <=> UDP-N-acetyl-3-(1-carboxyvinyl)-D-glucosamine + NADPH + H+ (R03192, EC 1.3.1.98). Catalysed by UDP-N-acetylmuramate dehydrogenase: GU3_03655.

[GDP-Man biosynthesis, Fru-6P => GDP-Man (module M01000, complete in this genome)]
1. D-Fructose 6-phosphate <=> D-Mannose 6-phosphate. D-Mannose 6-phosphate <=> D-Fructose 6-phosphate (R00772, EC 5.3.1.8). Catalysed by mannose-1-phosphate guanylyltransferase / mannose-6-phosphate isomerase: GU3_14715.
2. D-Mannose 6-phosphate <=> D-Mannose 1-phosphate (R01818, EC 5.4.2.8). Catalysed by phosphomannomutase: GU3_14765.
3. D-Mannose 1-phosphate <=> GDP-mannose. GTP + D-Mannose 1-phosphate <=> Diphosphate + GDP-mannose (R00885, EC 2.7.7.13). Catalysed by mannose-1-phosphate guanylyltransferase / mannose-6-phosphate isomerase: GU3_14715.

[UDP-Glc biosynthesis, Glc => UDP-Glc (module M00549, partly present)]
1. alpha-D-Glucose => alpha-D-Glucose 6-phosphate. Reaction R01786 or R02189. No gene is listed for this step.
2. alpha-D-Glucose 6-phosphate <=> D-Glucose 1-phosphate. D-Glucose 1-phosphate <=> alpha-D-Glucose 6-phosphate (R00959, EC 5.4.2.2). Catalysed by phosphoglucomutase: GU3_11190.
3. D-Glucose 1-phosphate <=> UDP-glucose. UTP + D-Glucose 1-phosphate <=> Diphosphate + UDP-glucose (R00289, EC 2.7.7.9). Catalysed by UTP--glucose-1-phosphate uridylyltransferase: GU3_07505.

[UDP-MurNAc biosynthesis, anhMurNAc => UDP-MurNAc (module M00996, partly present)]
1. 1,6-Anhydro-N-acetyl-beta-muramate => N-Acetylmuramic acid 6-phosphate. ATP + 1,6-Anhydro-N-acetyl-beta-muramate + H2O <=> ADP + N-Acetylmuramic acid 6-phosphate (R12755, EC 2.7.1.170). Catalysed by anhydro-N-acetylmuramic acid kinase: anmK (GU3_03055).
2. N-Acetylmuramic acid 6-phosphate => N-Acetylmuramate. N-Acetylmuramic acid 6-phosphate + H2O <=> N-Acetylmuramate + Orthophosphate (R11785, EC 3.1.3.105). Catalysed by N-acetyl-D-muramate 6-phosphate phosphatase: GU3_11300.
3. N-Acetylmuramate => N-Acetylmuramic acid alpha-1-phosphate. Reaction R11024. No gene is listed for this step.
4. N-Acetylmuramic acid alpha-1-phosphate => UDP-N-acetylmuramate. Reaction R11025. No gene is listed for this step.

[Further reactions]
N-Acetyl-D-glucosamine => N-Acetyl-D-glucosamine 6-phosphate. ATP + N-Acetyl-D-glucosamine <=> ADP + N-Acetyl-D-glucosamine 6-phosphate (R01201, EC 2.7.1.59). Catalysed by N-acetylglucosamine kinase: GU3_12310.
N-Acetyl-D-glucosamine 6-phosphate => D-Glucosamine 6-phosphate. N-Acetyl-D-glucosamine 6-phosphate + H2O <=> D-Glucosamine 6-phosphate + Acetate (R02059, EC 3.5.1.25). Catalysed by N-acetylglucosamine-6-phosphate deacetylase: nagA (GU3_11925).
N-Acetyl-D-glucosamine => N-Acetyl-D-glucosamine 6-phosphate. Protein N(pi)-phospho-L-histidine + N-Acetyl-D-glucosamine <=> Protein histidine + N-Acetyl-D-glucosamine 6-phosphate (R05199, EC 2.7.1.193). Catalysed by sugar PTS system EIIA component: GU3_13490; N-acetylglucosamine PTS system EIICBA or EIICB component: GU3_11920.
Chitobiose => N-Acetyl-D-glucosamine. Chitobiose + H2O <=> 2 N-Acetyl-D-glucosamine (R00022, EC 3.2.1.52). Catalysed by beta-N-acetylhexosaminidase: GU3_09135.
N-Acetylmuramic acid 6-phosphate <=> N-Acetyl-D-glucosamine 6-phosphate. (R)-Lactate + N-Acetyl-D-glucosamine 6-phosphate <=> N-Acetylmuramic acid 6-phosphate + H2O (R08555, EC 4.2.1.126). Catalysed by N-acetylmuramic acid 6-phosphate etherase: GU3_03050.
N-Acetylmuramate => N-Acetylmuramic acid 6-phosphate. N-Acetylmuramate + Protein N(pi)-phospho-L-histidine <=> N-Acetylmuramic acid 6-phosphate + Protein histidine (R08559, EC 2.7.1.192). Catalysed by sugar PTS system EIIA component: GU3_13490.
alpha-D-Glucose 6-phosphate <=> beta-D-Fructose 6-phosphate (R02740, EC 5.3.1.9). Catalysed by glucose-6-phosphate isomerase: pgi (GU3_12775).
alpha-D-Glucose 6-phosphate <=> D-Fructose 6-phosphate (R13199, EC 5.3.1.9). Catalysed by glucose-6-phosphate isomerase: pgi.
D-Glucose 1-phosphate => dTDP-glucose. dTTP + D-Glucose 1-phosphate <=> Diphosphate + dTDP-glucose (R02328, EC 2.7.7.24). Catalysed by glucose-1-phosphate thymidylyltransferase: GU3_12855, GU3_14795.
D-Glucose => alpha-D-Glucose 6-phosphate. Protein N(pi)-phospho-L-histidine + D-Glucose <=> Protein histidine + alpha-D-Glucose 6-phosphate (R02738, EC 2.7.1.199). Catalysed by sugar PTS system EIIA component: GU3_13490.

[Modules complete in this genome]
UDP-GlcNAc biosynthesis, prokaryotes, Fru-6P => UDP-GlcNAc (M00909)
UDP-MurNAc biosynthesis, Fru-6P => UDP-MurNAc (M00995)
GDP-Man biosynthesis, Fru-6P => GDP-Man (M01000)
